Path2Models BMID000000141771: Amino sugar and nucleotide sugar metabolism
Organism: Ashbya gossypii (strain ATCC 10895 / CBS 109.51 / FGSC 9923 / NRRL Y-1056)
24 reactions and 20 genes.
The model assigns no subsystems; reactions are grouped by the KEGG pathway of their KEGG reaction, so a group may be only a fragment of its pathway. Arrows are two-way because the pipeline did not curate directions.

1. N-Acetyl-D-glucosamine 1-phosphate 1,6-phosphomutase (MNXR377_i), EC 5.4.2.3
   N-acetyl-D-glucosamine 6-phosphate <-> N-acetyl-alpha-D-glucosamine 1-phosphate(2-)  (intracellular)
   Genes: PCM1
   KEGG R08193

2. UTP:N-acetyl-alpha-D-glucosamine-1-phosphate uridylyltransferase (MNXR5200_i), EC 2.7.7.23
   H(+) + diphosphate(3-) + UDP-N-acetyl-alpha-D-glucosamine(2-) <-> H(+) + UTP (3-) + N-acetyl-alpha-D-glucosamine 1-phosphate(2-)  (intracellular)
   Genes: QRI1
   KEGG R00416

3. UTP:alpha-D-glucose-1-phosphate uridylyltransferase (MNXR37123_i), EC 2.7.7.9
   H(+) + diphosphate(3-) + UDP-D-glucose(2-) <-> H(+) + UTP (3-) + alpha-D-glucose 1-phosphate(2-)  (intracellular)
   Genes: AGOS_AGL082W
   KEGG R00289

4. alpha-D-Glucose 1-phosphate 1,6-phosphomutase (MNXR34277_i), EC 5.4.2.10, 5.4.2.2, 5.4.2.5, 5.4.2.6, 5.4.2.8
   alpha-D-glucose 6-phosphate(2-) <-> alpha-D-glucose 1-phosphate(2-)  (intracellular)
   Genes: PGM1 or PRM15
   KEGG R00959

5. acetyl-CoA:D-glucosamine-6-phosphate N-acetyltransferase (MNXR375_i), EC 2.3.1.4
   H(+) + CoA + N-acetyl-D-glucosamine 6-phosphate <-> acetyl-CoA(4-) + 2-ammonio-2-deoxy-D-glucopyranose 6-phosphate(1-)  (intracellular)
   Genes: GNA1
   KEGG R02058

6. L-glutamine:D-fructose-6-phosphate isomerase (deaminating) (MNXR37162_i), EC 2.6.1.16
   L-glutamine zwitterion + beta-D-fructofuranose 6-phosphate(2-) <-> 2-ammonio-2-deoxy-D-glucopyranose 6-phosphate(1-) + L-glutamate  (intracellular)
   Genes: GFA1
   KEGG R00768

7. ATP:D-glucosamine 6-phosphotransferase (MNXR2948_i), EC 2.7.1.1, 2.7.1.59, 2.7.1.8
   H(+) + 2-ammonio-2-deoxy-D-glucopyranose 6-phosphate(1-) + ADP <-> ATP + 2-ammonio-2-deoxy-D-glucopyranose  (intracellular)
   Genes: AGOS_AFR279C or AGOS_AFR716C
   KEGG R01961

8. D-glucosamine-6-phosphate aminohydrolase (ketol isomerizing) (MNXR37125_i), EC 3.5.99.6
   H2O + 2-ammonio-2-deoxy-D-glucopyranose 6-phosphate(1-) <-> NH4(+) + beta-D-fructofuranose 6-phosphate(2-)  (intracellular)
   Genes: GFA1
   KEGG R00765

9. alpha-D-Glucose 6-phosphate ketol-isomerase (MNXR35757_i), EC 5.3.1.9
   beta-D-fructofuranose 6-phosphate(2-) <-> alpha-D-glucose 6-phosphate(2-)  (intracellular)
   Genes: PGI1
   KEGG R02740

10. ATP:alpha-D-glucose 6-phosphotransferase (MNXR14890_i), EC 2.7.1.1, 2.7.1.2
   H(+) + alpha-D-glucose 6-phosphate(2-) + ADP <-> ATP + alpha-D-glucose  (intracellular)
   Genes: AGOS_AFR279C or AGOS_AFR716C
   KEGG R01786

11. Polyphosphate:D-glucose 6-phosphotransferase (MNXR14977_i), EC 2.7.1.63
   an oligophosphate + alpha-D-glucose <-> an oligophosphate + alpha-D-glucose 6-phosphate(2-)  (intracellular)
   Genes: AGOS_AFR279C or AGOS_AFR716C
   KEGG R02189

12. ATP:D-fructose 6-phosphotransferase (MNXR35952_i), EC 2.7.1.1, 2.7.1.4
   H(+) + ADP + beta-D-fructofuranose 6-phosphate(2-) <-> beta-D-fructofuranose + ATP  (intracellular)
   Genes: AGOS_AFR279C or AGOS_AFR716C
   KEGG R00760, R00867

13. D-mannose-6-phosphate aldose-ketose-isomerase (MNXR35641_i), EC 5.3.1.8
   beta-D-fructofuranose 6-phosphate(2-) <-> D-mannopyranose 6-phosphate(2-)  (intracellular)
   Genes: PMI40
   KEGG R00772, R01819

14. ATP:D-mannose 6-phosphotransferase (MNXR2949_i), EC 2.7.1.1, 2.7.1.7
   H(+) + D-mannopyranose 6-phosphate(2-) + ADP <-> D-mannopyranose + ATP  (intracellular)
   Genes: AGOS_AFR279C or AGOS_AFR716C
   KEGG R01326

15. Protein-N(pai)-phosphohistidine:sugar N(pai)-phosphotransferase (MNXR15097_i), EC 2.7.1.69
   2 H(+) + D-mannopyranose 6-phosphate(2-) + Protein histidine <-> D-mannopyranose + Protein N(pi)-phospho-L-histidine  (intracellular)
   Genes: AGOS_AFR279C or AGOS_AFR716C
   KEGG R02630

16. D-mannose 6-phosphate 1,6-phosphomutase (MNXR4351_i), EC 5.4.2.8
   alpha-D-mannose 1-phosphate(2-) <-> D-mannopyranose 6-phosphate(2-)  (intracellular)
   Genes: SEC53
   KEGG R01818

17. N-Acetyl-D-glucosamine-6-phosphate amidohydrolase (MNXR542_i), EC 3.5.1.25
   H2O + N-acetyl-D-glucosamine 6-phosphate <-> acetate + 2-ammonio-2-deoxy-D-glucopyranose 6-phosphate(1-)  (intracellular)
   Genes: GNA1
   KEGG R02059

18. Chitin amidohydrolase (MNXR35708_i), EC 3.5.1.41
   H2O + chitin <-> acetate + chitosan  (intracellular)
   Genes: AGOS_ADL036C
   KEGG R02333

19. NADH:ferricytochrome-b5 oxidoreductase (MNXR14528_i), EC 1.6.2.2
   2 ferrocytochrome b5 + NAD(+) <-> NADH(2-) + 2 ferricytochrome b5  (intracellular)
   Genes: MCR1 or CBR1
   KEGG R00100

20. GTP:alpha-D-mannose-1-phosphate guanylyltransferase (MNXR3412_i), EC 2.7.7.13
   H(+) + GTP + alpha-D-mannose 1-phosphate(2-) <-> diphosphate(3-) + GDP-alpha-D-mannose  (intracellular)
   Genes: PSA1
   KEGG R00885

21. GDP:D-mannose-1-phosphate guanylyltransferase (MNXR55693_i), EC 2.7.7.22
   H(+) + GDP-alpha-D-mannose + phosphate <-> H(+) + GDP(2-) + alpha-D-mannose 1-phosphate(2-)  (intracellular)
   Genes: PSA1
   KEGG R00883

22. [1,4-(N-Acetyl-beta-D-glucosaminyl)]n glycanohydrolase (MNXR35709_i), EC 3.2.1.14
   H2O + chitin <-> N-acetyl-D-glucosaminide + chitin  (intracellular)
   Genes: CTS2
   KEGG R02334, R06082

23. D-Mannitol:NAD+ 2-oxidoreductase (MNXR35573_i), EC 3.2.1.14
   H2O + chitin <-> N-acetyl-D-glucosamine + chitin  (intracellular)
   Genes: CTS2
   KEGG R01206, R06081

24. UDP-N-acetyl-D-glucosamine:chitin 4-beta-N-acetylglucosaminyl-transferase (MNXR59356_i), EC 2.4.1.16
   UDP + chitin <-> UDP-N-acetyl-alpha-D-glucosamine(2-) + chitin  (intracellular)
   Genes: CHS1 or CHS3 or CHS2
   KEGG R02335, R06028

Genes: PGI1, PGM1, PRM15, AGOS_AFR279C, AGOS_AFR716C, AGOS_AGL082W, PMI40, SEC53, PSA1, GFA1, PCM1, QRI1, GNA1, MCR1, CBR1, CTS2, AGOS_ADL036C, CHS1, CHS3, CHS2